One subsystem of EMBL GEMs Candidatus Protochlamydia naegleriophila KNic, a genome-scale metabolic model of Candidatus Protochlamydia naegleriophila KNic: 8 reactions and 9 genes.
The model file names no subsystems; reactions are grouped by the subsystem or pathway that their identifiers have in BiGG, VMH, KEGG or MetaCyc, so a group may be only a fragment of its pathway.

1. Alanyl aminopeptidase (cys-gly), EC 3.4.13.18
   Cys-Gly + H2O => L-Cysteine + Glycine  (cytosol)
   Genes: WP_059060412.1 or WP_059061239.1

2. Cysteine Desulfhydrase, EC 4.4.1.8
   L-Cysteine + H2O => Hydrogen sulfide + Ammonium + Pyruvate  (cytosol)
   Genes: WP_059060387.1

3. Sulfate adenyltransferase, EC 2.7.7.4
   ATP + GTP + H2O + Sulfate => Adenosine 5'-phosphosulfate + GDP + Phosphate + Diphosphate  (cytosol)
   Genes: WP_032124106.1

4. Adenylyl-sulfate kinase, EC 2.7.1.25
   Adenosine 5'-phosphosulfate + ATP => ADP + H+ + 3'-Phosphoadenylyl sulfate  (cytosol)
   Genes: WP_059062663.1

5. Phosphoadenylyl-sulfate reductase (thioredoxin), EC 1.8.4.8
   3'-Phosphoadenylyl sulfate + Reduced thioredoxin => 2 H+ + Adenosine 3',5'-bisphosphate + Sulfite + Oxidized thioredoxin  (cytosol)
   Genes: WP_032123879.1

6. 3',5'-bisphosphate nucleotidase, EC 3.1.3.7
   H2O + Adenosine 3',5'-bisphosphate => AMP + Phosphate  (cytosol)
   Genes: WP_059062373.1

7. Serine O-acetyltransferase, EC 2.3.1.30
   Acetyl-CoA + L-Serine <=> O-Acetyl-L-serine + Coenzyme A  (cytosol)
   Genes: WP_059061552.1

8. O-acetyl-L-serine sulfhydrylase, EC 2.5.1.47
   O-Acetyl-L-serine + Thiosulfate => Acetate + S-Sulfo-L-cysteine  (cytosol)
   Genes: WP_032124962.1

Subsystem: Cysteine Metabolism